One subsystem of Pgriseofulvum (Penicillium-GEMs), a genome-scale metabolic model of Penicillium griseofulvum: 6 reactions and 6 genes.
The model file names no subsystems; reactions are grouped by the subsystem or pathway that their identifiers have in BiGG, VMH, KEGG or MetaCyc, so a group may be only a fragment of its pathway.

1. no name ENZRXN-20005
   alpha-D-glucopyranose 1-phosphate <-> D-glucopyranose 6-phosphate  (CCO-CYTOSOL)
   Genes: KXG46940.1

2. no name ENZRXN-12136
   H+ + UTP + alpha-D-glucopyranose 1-phosphate <-> UDP-alpha-D-glucose + diphosphate  (CCO-CYTOSOL)
   Genes: KXG51832.1

3. no name ENZRXN-6302
   UDP-alpha-D-glucose <-> UDP-alpha-D-galactose  (CCO-CYTOSOL)
   Genes: KXG53983.1

4. no name ENZRXN-17374
   UDP-alpha-D-glucose + 2 NAD+ + H2O -> UDP-alpha-D-glucuronate + 3 H+ + 2 NADH  (CCO-CYTOSOL)
   Genes: KXG52469.1

5. no name ENZRXN-14244
   alpha-D-mannose 1-phosphate + GTP + H+ -> diphosphate + GDP-alpha-D-mannose  (CCO-CYTOSOL)
   Genes: KXG50844.1

6. no name ENZRXN-9441
   D-mannopyranose 6-phosphate <-> beta-D-fructofuranose 6-phosphate  (CCO-CYTOSOL)
   Genes: KXG49105.1

Genes: KXG46940.1, KXG53983.1, KXG52469.1, KXG51832.1, KXG50844.1, KXG49105.1

Subsystem: colanic acid building blocks biosynthesis